Energy Metabolism in Desulfovibrio hydrothermalis AM13 DSM 14728
Subsystem of EMBL GEMs Desulfovibrio hydrothermalis AM13 DSM 14728, a genome-scale metabolic model of Desulfovibrio hydrothermalis AM13 DSM 14728. It holds 6 reactions and 10 genes.
The model file names no subsystems; reactions are grouped by the subsystem or pathway that their identifiers have in BiGG, VMH, KEGG or MetaCyc, so a group may be only a fragment of its pathway.

1. Formate Dehydrogenase (menaquinone-8) (periplasm) 2 protons, EC 1.2.2.1
   3 H+ [cytosol] + Menaquinone 8 [cytosol] + Formate [periplasm] => Menaquinol 8 [cytosol] + CO2 [periplasm] + 2 H+ [periplasm]
   Genes: WP_015336316.1 and WP_015336317.1 and WP_015337195.1 and WP_015337968.1

2. Quinon:iron(III) oxidoreductase
   2 Fe3+ [extracellular space] + Ubiquinol [cytosol] => 2 Fe2+ [extracellular space] + 2 H+ [extracellular space] + Ubiquinone [cytosol]

3. Flavodoxin : nadp reductase
   2 Flavodoxin reduced + H+ + Nicotinamide adenine dinucleotide - reduced + 2 Nicotinamide adenine dinucleotide phosphate <=> 2 Flavodoxin semi oxidized + Nicotinamide adenine dinucleotide + 2 Nicotinamide adenine dinucleotide phosphate - reduced  (cytosol)

4. NADH dehydrogenase
   3 H+ [cytosol] + Nicotinamide adenine dinucleotide - reduced [cytosol] + Ubiquinone [cytosol] => Nicotinamide adenine dinucleotide [cytosol] + 2 H+ [extracellular space] + Ubiquinol [cytosol]
   Genes: WP_015336158.1 or WP_015337633.1 or WP_015337646.1

5. Rubredoxin oxidoreductase
   Nicotinamide adenine dinucleotide - reduced + 2 Rubredoxin oxidized => H+ + Nicotinamide adenine dinucleotide + 2 Rubredoxin reduced  (cytosol)
   Genes: WP_015337544.1 and WP_027177279.1

6. Rubredoxin oxygen reductase
   4 H+ + O2 + 4 Rubredoxin reduced => 2 H2O + 4 Rubredoxin oxidized  (cytosol)
   Genes: WP_027177279.1 and WP_027177280.1

Genes: WP_015336316.1, WP_015336317.1, WP_015337195.1, WP_015337968.1, WP_015336158.1, WP_015337633.1, WP_015337646.1, WP_015337544.1, WP_027177279.1, WP_027177280.1